# Protein homeostasis > ubiquitin-proteasome system > membrane-associated protein degradation > lipid droplet-associated protein degradation (LDAD) > substrate-to-CDC48 bridging factor (PUX10)

Organism: Lactuca sativa
Source: MapMan bin assignment (PLAZA 5.0)

Genes assigned to this bin (2):
- Lsat_1_v5_gn_6_9060
- Lsat_1_v5_gn_6_82361

Identifier: 19.2.4.4.1
Parent bin: Protein homeostasis > ubiquitin-proteasome system > membrane-associated protein degradation > lipid droplet-associated protein degradation (LDAD)
